Organism: Paenibacillus uliginis N3/975. Proteins placed by automatic annotation (unreviewed entries).

Sub-pathway: S-adenosylmethioninamine from S-adenosyl-L-methionine
Step 1 of 1: adenosylmethionine decarboxylase (EC 4.1.1.50). Genes: speD (SAMN05661091_1078, A0A1X7GT69), speH (SAMN05661091_4589, A0A1X7HM54)
  S-adenosyl-L-methionine + H(+) = S-adenosyl 3-(methylsulfanyl)propylamine + CO2 [RHEA:15981]

Pathway: S-adenosylmethioninamine biosynthesis (amine and polyamine biosynthesis) in Paenibacillus uliginis N3/975.
